UMP biosynthesis via salvage pathway in Limosilactobacillus secaliphilus

Class: Pyrimidine metabolism. Proteins placed by automatic annotation (unreviewed entries).

Sub-pathway: UMP from uracil
Step 1 of 1: uracil phosphoribosyltransferase (EC 2.4.2.9). Genes: upp (IV45_GL001199, A0A0R2I2P2)
  UMP + diphosphate = 5-phospho-alpha-D-ribose 1-diphosphate + uracil [RHEA:13017]

Sub-pathway: UMP from uridine
Step 1 of 1: uridine/cytidine kinase (EC 2.7.1.48). Genes: udk (IV45_GL000178, A0A0R2IB30)
  cytidine + ATP = CMP + ADP + H(+) [RHEA:24674]
  uridine + ATP = UMP + ADP + H(+) [RHEA:16825]
